# FANhyb_icon00005703_a.1.g00001.1 targets

Organism: Fragaria x ananassa
Source: PlantRegMap
Method: promoter scan with the factor's binding motif, no further support

Genes with the motif in their promoter (333):
FANhyb_icon00000515_a.1.g00001.1 FANhyb_rscf00000119.1.g00009.1 FANhyb_icon00009071_a.1.g00001.1 FANhyb_icon00010630_a.1.g00001.1 FANhyb_rscf00000215.1.g00019.1 FANhyb_icon00010857_a.1.g00001.1 FANhyb_rscf00000942.1.g00004.1 FANhyb_icon00006898_a.1.g00002.1 FANhyb_icon19341135_s.1.g00001.1 FANhyb_rscf00004313.1.g00001.1 FANhyb_icon20152247_s.1.g00001.1 FANhyb_rscf00000986.1.g00005.1 FANhyb_rscf00001350.1.g00002.1 FANhyb_rscf00000733.1.g00005.1 FANhyb_icon20591906_s.1.g00001.1 FANhyb_rscf00002240.1.g00001.1 FANhyb_icon18127235_s.1.g00001.1 FANhyb_icon00009446_a.1.g00001.1 FANhyb_icon00009101_a.1.g00001.1 FANhyb_rscf00000177.1.g00002.1 FANhyb_rscf00006007.1.g00001.1 FANhyb_icon19333357_s.1.g00001.1 FANhyb_icon17868689_s.1.g00001.1 FANhyb_rscf00001406.1.g00002.1 FANhyb_icon00022524_a.1.g00001.1
FANhyb_rscf00000306.1.g00009.1 FANhyb_icon20055379_s.1.g00001.1 FANhyb_rscf00000107.1.g00021.1 FANhyb_rscf00006035.1.g00001.1 FANhyb_icon15399035_s.1.g00001.1 FANhyb_icon18333581_s.1.g00001.1 FANhyb_icon20326489_s.1.g00001.1 FANhyb_rscf00001038.1.g00005.1 FANhyb_icon00016258_a.1.g00001.1 FANhyb_rscf00001245.1.g00001.1 FANhyb_icon00010221_a.1.g00001.1 FANhyb_icon00015894_a.1.g00001.1 FANhyb_rscf00001410.1.g00006.1 FANhyb_icon15753878_o.1.g00001.1 FANhyb_rscf00002342.1.g00002.1 FANhyb_icon20436669_s.1.g00001.1 FANhyb_rscf00004812.1.g00001.1 FANhyb_icon00007275_a.1.g00001.1 FANhyb_icon18226417_o.1.g00001.1 FANhyb_icon19273903_o.1.g00001.1 FANhyb_rscf00000034.1.g00026.1 FANhyb_rscf00000507.1.g00008.1 FANhyb_icon00057078_a.1.g00001.1 FANhyb_rscf00000080.1.g00002.1 FANhyb_rscf00006510.1.g00001.1
FANhyb_icon00002256_a.1.g00001.1 FANhyb_icon16950646_o.1.g00001.1 FANhyb_rscf00001164.1.g00002.1 FANhyb_icon00006387_a.1.g00001.1 FANhyb_rscf00000275.1.g00006.1 FANhyb_icon16879110_s.1.g00001.1 FANhyb_icon00008281_a.1.g00001.1 FANhyb_rscf00001904.1.g00001.1 FANhyb_icon00064353_a.1.g00001.1 FANhyb_rscf00000397.1.g00004.1 FANhyb_icon00030874_a.1.g00001.1 FANhyb_rscf00000248.1.g00005.1 FANhyb_rscf00000662.1.g00006.1 FANhyb_rscf00000039.1.g00008.1 FANhyb_icon20544484_s.1.g00001.1 FANhyb_rscf00003646.1.g00001.1 FANhyb_rscf00000732.1.g00001.1 FANhyb_icon00042387_a.1.g00001.1 FANhyb_rscf00000052.1.g00001.1 FANhyb_rscf00001549.1.g00005.1 FANhyb_icon20307509_s.1.g00001.1 FANhyb_rscf00005714.1.g00001.1 FANhyb_icon00026422_a.1.g00001.1 FANhyb_icon19215077_s.1.g00001.1 FANhyb_rscf00000221.1.g00004.1
FANhyb_rscf00000951.1.g00002.1 FANhyb_rscf00006782.1.g00001.1 FANhyb_icon00001660_a.1.g00001.1 FANhyb_icon18951379_o.1.g00001.1 FANhyb_rscf00000477.1.g00008.1 FANhyb_rscf00001626.1.g00004.1 FANhyb_rscf00000257.1.g00003.1 FANhyb_rscf00001219.1.g00007.1 FANhyb_icon00021459_a.1.g00001.1 FANhyb_icon00046087_a.1.g00001.1 FANhyb_rscf00000737.1.g00003.1 FANhyb_rscf00000306.1.g00010.1 FANhyb_icon00006403_a.1.g00001.1 FANhyb_rscf00000381.1.g00007.1 FANhyb_rscf00000241.1.g00003.1 FANhyb_rscf00001337.1.g00006.1 FANhyb_rscf00000207.1.g00009.1 FANhyb_icon00001963_a.1.g00001.1 FANhyb_rscf00001602.1.g00001.1 FANhyb_rscf00005115.1.g00001.1 FANhyb_rscf00000682.1.g00001.1 FANhyb_rscf00000932.1.g00003.1 FANhyb_icon00020813_a.1.g00001.1 FANhyb_rscf00000086.1.g00009.1 FANhyb_rscf00000728.1.g00002.1
FANhyb_rscf00000021.1.g00016.1 FANhyb_rscf00007495.1.g00001.1 FANhyb_rscf00001680.1.g00001.1 FANhyb_icon00041928_a.1.g00001.1 FANhyb_rscf00001475.1.g00003.1 FANhyb_rscf00000807.1.g00005.1 FANhyb_icon00005940_a.1.g00001.1 FANhyb_icon00024151_a.1.g00001.1 FANhyb_icon00045600_a.1.g00001.1 FANhyb_rscf00001345.1.g00003.1 FANhyb_icon20473757_s.1.g00001.1 FANhyb_rscf00000049.1.g00018.1 FANhyb_icon13582513_r.1.g00001.1 FANhyb_rscf00000892.1.g00004.1 FANhyb_icon00000190_a.1.g00001.1 FANhyb_rscf00000039.1.g00024.1 FANhyb_icon00000872_a.1.g00001.1 FANhyb_rscf00000687.1.g00010.1 FANhyb_icon19913199_s.1.g00001.1 FANhyb_icon16672235_s.1.g00001.1 FANhyb_rscf00000301.1.g00005.1 FANhyb_rscf00005130.1.g00001.1 FANhyb_rscf00005838.1.g00001.1 FANhyb_rscf00000059.1.g00016.1 FANhyb_icon14248601_o.1.g00001.1
FANhyb_rscf00001985.1.g00001.1 FANhyb_icon15446827_o.1.g00001.1 FANhyb_rscf00000687.1.g00007.1 FANhyb_rscf00001609.1.g00002.1 FANhyb_icon00014078_a.1.g00001.1 FANhyb_icon00005994_a.1.g00001.1 FANhyb_rscf00001221.1.g00004.1 FANhyb_rscf00000010.1.g00021.1 FANhyb_icon00046596_a.1.g00001.1 FANhyb_rscf00001945.1.g00001.1 FANhyb_iscf00356978_s.1.g00001.1 FANhyb_rscf00001773.1.g00002.1 FANhyb_rscf00000115.1.g00015.1 FANhyb_icon00028185_a.1.g00001.1 FANhyb_rscf00000066.1.g00015.1 FANhyb_rscf00000174.1.g00009.1 FANhyb_icon19653901_s.1.g00001.1 FANhyb_icon18681195_o.1.g00001.1 FANhyb_rscf00002049.1.g00001.1 FANhyb_icon00000581_a.1.g00001.1 FANhyb_rscf00005369.1.g00002.1 FANhyb_icon00045296_a.1.g00001.1 FANhyb_rscf00001036.1.g00004.1 FANhyb_rscf00002976.1.g00001.1 FANhyb_icon18656897_s.1.g00001.1
FANhyb_rscf00001155.1.g00004.1 FANhyb_rscf00001678.1.g00002.1 FANhyb_rscf00001337.1.g00004.1 FANhyb_rscf00000839.1.g00003.1 FANhyb_rscf00000351.1.g00004.1 FANhyb_icon00036148_a.1.g00001.1 FANhyb_rscf00000093.1.g00012.1 FANhyb_icon00025221_a.1.g00001.1 FANhyb_icon00014112_a.1.g00001.1 FANhyb_icon15928036_s.1.g00001.1 FANhyb_rscf00001113.1.g00002.1 FANhyb_rscf00000602.1.g00008.1 FANhyb_rscf00000425.1.g00003.1 FANhyb_icon00009674_a.1.g00001.1 FANhyb_rscf00000082.1.g00006.1 FANhyb_icon00053664_a.1.g00001.1 FANhyb_rscf00000606.1.g00004.1 FANhyb_icon00003346_a.1.g00001.1 FANhyb_icon16332231_o.1.g00001.1 FANhyb_rscf00002432.1.g00001.1 FANhyb_icon00044552_a.1.g00001.1 FANhyb_icon00001007_a.1.g00001.1 FANhyb_rscf00001554.1.g00002.1 FANhyb_rscf00004064.1.g00001.1 FANhyb_icon00007661_a.1.g00001.1
FANhyb_rscf00000006.1.g00023.1 FANhyb_icon18607363_o.1.g00001.1 FANhyb_rscf00000342.1.g00007.1 FANhyb_icon19359357_s.1.g00001.1 FANhyb_rscf00001759.1.g00001.1 FANhyb_icon00034428_a.1.g00001.1 FANhyb_icon00046608_a.1.g00001.1 FANhyb_rscf00000187.1.g00017.1 FANhyb_icon00026584_a.1.g00001.1 FANhyb_rscf00000096.1.g00005.1 FANhyb_rscf00000162.1.g00016.1 FANhyb_icon00007009_a.1.g00001.1 FANhyb_rscf00002342.1.g00001.1 FANhyb_icon00007212_a.1.g00001.1 FANhyb_rscf00000193.1.g00011.1 FANhyb_rscf00000835.1.g00004.1 FANhyb_icon15195613_o.1.g00001.1 FANhyb_icon20554590_s.1.g00001.1 FANhyb_icon00000386_a.1.g00001.1 FANhyb_rscf00000075.1.g00004.1 FANhyb_icon00013303_a.1.g00001.1 FANhyb_rscf00000041.1.g00007.1 FANhyb_rscf00001353.1.g00002.1 FANhyb_rscf00000877.1.g00001.1 FANhyb_rscf00001219.1.g00004.1
FANhyb_icon00017043_a.1.g00001.1 FANhyb_rscf00000709.1.g00005.1 FANhyb_rscf00000275.1.g00007.1 FANhyb_rscf00000235.1.g00017.1 FANhyb_rscf00000559.1.g00006.1 FANhyb_rscf00000118.1.g00016.1 FANhyb_rscf00007472.1.g00001.1 FANhyb_icon00010054_a.1.g00001.1 FANhyb_rscf00000124.1.g00007.1 FANhyb_rscf00003115.1.g00001.1 FANhyb_rscf00002089.1.g00001.1 FANhyb_rscf00002190.1.g00003.1 FANhyb_rscf00006141.1.g00001.1 FANhyb_icon00012658_a.1.g00001.1 FANhyb_rscf00007581.1.g00001.1 FANhyb_icon19120993_s.1.g00001.1 FANhyb_rscf00003461.1.g00001.1 FANhyb_icon00000497_a.1.g00001.1 FANhyb_rscf00000429.1.g00002.1 FANhyb_icon00046486_a.1.g00001.1 FANhyb_icon17410824_r.1.g00001.1 FANhyb_icon19343079_s.1.g00001.1 FANhyb_icon00023417_a.1.g00001.1 FANhyb_rscf00000134.1.g00002.1 FANhyb_rscf00000495.1.g00006.1
FANhyb_rscf00000490.1.g00001.1 FANhyb_icon17464006_o.1.g00001.1 FANhyb_rscf00001740.1.g00001.1 FANhyb_icon00011269_a.1.g00001.1 FANhyb_icon00022015_a.1.g00001.1 FANhyb_rscf00005410.1.g00001.1 FANhyb_icon00008293_a.1.g00001.1 FANhyb_rscf00000027.1.g00020.1 FANhyb_icon00048776_a.1.g00001.1 FANhyb_rscf00000896.1.g00003.1 FANhyb_rscf00001249.1.g00001.1 FANhyb_icon19434581_s.1.g00002.1 FANhyb_icon00044929_a.1.g00001.1 FANhyb_rscf00001265.1.g00003.1 FANhyb_icon19827467_s.1.g00001.1 FANhyb_icon19434581_s.1.g00001.1 FANhyb_icon17131267_o.1.g00001.1 FANhyb_rscf00000190.1.g00002.1 FANhyb_icon17381310_r.1.g00001.1 FANhyb_rscf00003447.1.g00001.1 FANhyb_rscf00001116.1.g00001.1 FANhyb_icon00001281_a.1.g00001.1 FANhyb_icon00001806_a.1.g00001.1 FANhyb_icon00032842_a.1.g00001.1 FANhyb_rscf00000349.1.g00007.1
FANhyb_icon17412802_r.1.g00001.1 FANhyb_rscf00001655.1.g00002.1 FANhyb_icon00025957_a.1.g00001.1 FANhyb_rscf00001219.1.g00005.1 FANhyb_icon00005114_a.1.g00001.1 FANhyb_rscf00001071.1.g00004.1 FANhyb_rscf00000662.1.g00007.1 FANhyb_rscf00003491.1.g00001.1 FANhyb_icon00031740_a.1.g00001.1 FANhyb_icon19172855_s.1.g00001.1 FANhyb_rscf00001079.1.g00003.1 FANhyb_rscf00000425.1.g00004.1 FANhyb_icon00000299_a.1.g00001.1 FANhyb_icon19873043_s.1.g00001.1 FANhyb_rscf00000150.1.g00008.1 FANhyb_rscf00000947.1.g00006.1 FANhyb_rscf00002539.1.g00001.1 FANhyb_icon00041164_a.1.g00001.1 FANhyb_icon19732893_s.1.g00001.1 FANhyb_icon00013514_a.1.g00001.1 FANhyb_icon18649827_s.1.g00001.1 FANhyb_rscf00000365.1.g00003.1 FANhyb_icon18664941_s.1.g00001.1 FANhyb_rscf00000128.1.g00001.1 FANhyb_rscf00000111.1.g00003.1
FANhyb_rscf00000606.1.g00003.1 FANhyb_icon00004859_a.1.g00001.1 FANhyb_icon00032213_a.1.g00001.1 FANhyb_rscf00000913.1.g00008.1 FANhyb_icon00033162_a.1.g00001.1 FANhyb_icon16490885_o.1.g00001.1 FANhyb_icon00056692_a.1.g00001.1 FANhyb_icon20578390_s.1.g00001.1 FANhyb_icon00012688_a.1.g00001.1 FANhyb_rscf00005534.1.g00001.1 FANhyb_rscf00001219.1.g00006.1 FANhyb_icon00002730_a.1.g00001.1 FANhyb_rscf00007332.1.g00001.1 FANhyb_rscf00001408.1.g00001.1 FANhyb_rscf00006635.1.g00001.1 FANhyb_rscf00002044.1.g00001.1 FANhyb_icon19960589_s.1.g00001.1 FANhyb_rscf00003226.1.g00001.1 FANhyb_rscf00000141.1.g00005.1 FANhyb_icon20013133_s.1.g00001.1 FANhyb_icon00002593_a.1.g00001.1 FANhyb_icon00000757_a.1.g00001.1 FANhyb_icon00000111_a.1.g00001.1 FANhyb_rscf00001518.1.g00002.1 FANhyb_rscf00000011.1.g00031.1
FANhyb_icon20209221_s.1.g00001.1 FANhyb_rscf00000533.1.g00008.1 FANhyb_icon00061390_a.1.g00001.1 FANhyb_rscf00000708.1.g00001.1 FANhyb_rscf00000748.1.g00002.1 FANhyb_rscf00000174.1.g00010.1 FANhyb_rscf00000382.1.g00007.1 FANhyb_icon00017385_a.1.g00001.1 FANhyb_rscf00000071.1.g00009.1 FANhyb_icon00002816_a.1.g00001.1 FANhyb_rscf00000256.1.g00010.1 FANhyb_icon15174187_o.1.g00001.1 FANhyb_icon19089925_o.1.g00001.1 FANhyb_icon00003696_a.1.g00001.1 FANhyb_icon17620821_r.1.g00001.1 FANhyb_rscf00000411.1.g00010.1 FANhyb_icon15230851_s.1.g00001.1 FANhyb_rscf00001447.1.g00001.1 FANhyb_rscf00000192.1.g00002.1 FANhyb_icon18154553_s.1.g00001.1 FANhyb_icon20398955_s.1.g00001.1 FANhyb_rscf00000695.1.g00006.1 FANhyb_icon00022599_a.1.g00001.1 FANhyb_rscf00000687.1.g00009.1 FANhyb_rscf00000083.1.g00006.1
FANhyb_icon00006921_a.1.g00001.1 FANhyb_rscf00000008.1.g00020.1 FANhyb_rscf00001248.1.g00002.1 FANhyb_rscf00004449.1.g00001.1 FANhyb_rscf00000132.1.g00011.1 FANhyb_icon19084909_s.1.g00001.1 FANhyb_icon18719483_s.1.g00001.1 FANhyb_rscf00001655.1.g00001.1
